Cadherin signaling - Nanorana parkeri (Xizang Plateau frog)
KEGG pathway npr04519
Organism: Nanorana parkeri (Xizang Plateau frog) (Eukaryotes > Animals > Amphibians > Anura)
The steps and any description are KEGG's general ones. This genome's genes are matched to them by orthology.

[Interactions and regulation (reference wiring, genes placed by orthology)]
* The complex of WASF1 + ABI2 + BRK1 + NCKAP1/NCKAP1L + CYFIP1/CYFIP2 activates ARPC5L group (ARPC5L, ARPC5, ARPC4, ARPC3, ARPC1A, ARPC1B, ACTR2, ARPC2).
* ARPC5L group activates ACTG1/108799803 [ACTB_G1].
* WNT16 group (WNT16, WNT4, WNT1, WNT2B, WNT2, WNT3A, WNT3, WNT5A, WNT5B, WNT6, WNT7B, WNT8A, WNT8B, WNT10B, WNT11, WNT9A, WNT9B, 108785476 [WNT7], 108797527 [WNT7], 108802066 [WNT10], 108785620 [WNT11]) activates the complex of LRP5/LRP6 + FZD9 group (FZD9, FZD10, FZD2, FZD8, FZD5, FZD3, FZD7, FZD4, FZD6, 108785676 [FZD1_7]).
* The complex of LRP5/LRP6 + FZD9 group activates DVL1/DVL2/DVL3.
* DVL1/DVL2/DVL3 inhibits the complex of GSK3B + AXIN1/AXIN2/108804668 [AXIN2] + APC/APC2.
* CDH2 group (CDH2, CDH4, CDH5, CDH7, CDH8, CDH11, CDH13, CDH15, CDH16, CDH17, CDH20, CDH26, CDH23, CDH22, 108794476 [CDH10], 108790600 [CDH18], 108798573 [CDH19], 108802279 [CDH26], 108787706 [CDH1], 108787724 [CDH1]) dissociates from 108790642 [CTNND1]/108798590 [CTNND2]/108799244 [CTNND2] and CTNNB1.
* 108790642 [CTNND1]/108798590 [CTNND2]/108799244 [CTNND2] activates VAV3/VAV1/VAV2.
* 108790642 [CTNND1]/108798590 [CTNND2]/108799244 [CTNND2] inhibits 108789229 [RHOA]/108790560 [RHOA].
* VAV3/VAV1/VAV2 activates CDC42 and RAC1/RAC2/RAC3.
* 108789229 [RHOA]/108790560 [RHOA] activates ROCK1/ROCK2.
* ROCK1/ROCK2 indirectly activates CHUK/IKBKB/IKBKG.
* CHUK/IKBKB/IKBKG phosphorylates NFKBIA.
* NFKBIA dissociates from the complex of NFKB1 + RELA.
* CTNNB1 indirectly activates CTNNB1.
* CTNNB1 dissociates from CTNNA1 group (CTNNA1, 108786076 [CTNNA], 108788010 [CTNNA], 108796403 [CTNNA]).
* CTNNB1 activates the complex of LEF1 group (LEF1, TCF7, TCF7L2, 108801973 [LEF1], 108792469 [TCF7L1]) + CREBBP/EP300.
* CTNNA1 group inhibits CHUK/IKBKB/IKBKG.
* GSK3B inhibits CTNNB1 by phosphorylation.
* The complex of 108795466 [PCDHA] + 108795449 [PCDHGB]/108795460 [PCDHGB]/108795461 [PCDHGB] inhibits 108801309 [PTK2B] and PTK2.
* 108801309 [PTK2B] inhibits RAC1/RAC2/RAC3.
* 108801309 [PTK2B] inhibits GSK3B by phosphorylation.
* RAC1/RAC2/RAC3 activates WASF1.
* 108795449 [PCDHGB]/108795460 [PCDHGB]/108795461 [PCDHGB] inhibits CTNNB1.
* AXIN1/AXIN2/108804668 [AXIN2] activates the complex of GSK3B + APC/APC2 + CSNK1A1.
* PPP1R1B inhibits PPP1CB/PPP1CC/108796512 [PPP1C].
* CDH2 group binds CTNNB1, JUP and 108790642 [CTNND1]/108798590 [CTNND2]/108799244 [CTNND2].
* CDH2 group activates ERBB2/108799381 [EGFR]/108799518 [EGFR], FGFR1, MET, FLT4/KDR, IGF1R and PDGFRA/PDGFRB.
* 108790642 [CTNND1]/108798590 [CTNND2]/108799244 [CTNND2] activates ARHGAP35.
* ARHGAP35 inhibits 108789229 [RHOA]/108790560 [RHOA].
* JUP binds CTNNA1 group.
* CTNNA1 group binds 108803389 [AJUBA], ACTG1/108799803 [ACTB_G1] and FMN1 group (FMN1, AFDN, LIMA1, TJP1, VCL, ACTN1, ACTN4).
* CTNNA1 group activates the complex of WWC1 + NF2/108799183 [NF2].
* 108803389 [AJUBA] indirectly activates the complex of TEAD1/108799654 [TEAD] + YAP1/WWTR1.
* 108803389 [AJUBA] inhibits the complex of LATS1/LATS2 + MOB1B/MOB1A.
* The complex of LATS1/LATS2 + MOB1B/MOB1A inhibits the complex of TEAD1/108799654 [TEAD] + YAP1/WWTR1 by phosphorylation.
* FMN1 group binds ACTG1/108799803 [ACTB_G1].
* CTNNB1 binds CTNNA1 group.
* WWC1 activates the complex of LATS1/LATS2 + MOB1B/MOB1A.
* NF2/108799183 [NF2] activates the complex of SAV1 + STK3.
* The complex of SAV1 + STK3 activates LATS1/LATS2 by phosphorylation.
* PCDH20 group (PCDH20, PCDH7, PCDH9, PCDH1, 108789903 [PCDHD1], 108804488 [PCDHD1]) inhibits PPP1CB/PPP1CC/108796512 [PPP1C] and CTNNB1.
* PCDH12 group (PCDH12, PCDH18, PCDH8, PCDH19, PCDH10, PCDH17, 108790446 [PCDH12_17_18], 108793054 [PCDH12_17_18], 108799976 [PCDH12_17_18]) indirectly activates the complex of GSK3B + APC/APC2 + CSNK1A1.
* PCDH12 group activates TAOK2/TAOK1/TAOK3.
* PCDH12 group binds CDH2/CDH11.
* MAPK12 group (MAPK12, MAPK11, 108787378 [P38], 108788240 [P38]) activates the complex of CDH2 + PCDH12 group + TAOK2/TAOK1/TAOK3.
* ERBB2/108799381 [EGFR]/108799518 [EGFR] indirectly activates RRAS2 group (RRAS2, MRAS, HRAS, KRAS, NRAS, 108797515 [RRAS2], 108803002 [KRAS]).
* RRAS2 group activates 108787573 [RAF1].
* 108787573 [RAF1] activates MAP2K1 by phosphorylation.
* MAP2K1 activates MAPK1 by phosphorylation.
* PCDH12 group binds CDH2 and the complex of WASF1 + ABI2 + BRK1 + NCKAP1/NCKAP1L + CYFIP1/CYFIP2.
* The complex of WASF1 + ABI2 + BRK1 + NCKAP1/NCKAP1L + CYFIP1/CYFIP2 activates ARPC5L group.
* ACTG1/108799803 [ACTB_G1] indirectly activates CDH2 and GABRR3 group (GABRR3, GABRA1, GABRA5, GABRA3, GABRB3, GABRB1, GABRD, GABRG2, GABRG3, GABRP, 108790287 [GABRA], 108793691 [GABRA], 108785113 [GABRB], 108805022 [GABRQ]).
* PCDH12 group binds GABRR3 group.
* ERBIN inhibits SHOC2.
* SHOC2 activates RRAS2 group.
* PKP1 inhibits the complex of YWHAZ group (YWHAZ, YWHAQ, YWHAB, YWHAE, YWHAH, YWHAG) + YAP1/WWTR1.
* PKP2 indirectly activates YAP1/WWTR1.
* PCDH15 binds CDH23.
* CDH23 binds USH1G.
* USH1G binds MYO1D group (MYO1D, MYO1B, MYO1H, MYO1E, MYO1A, MYO1F, MYO1C, MYO7A, 108795205 [MYO1], 108801194 [MYO1]).
* CDH23 binds PCDH15.
* PCDH15 binds the complex of LHFPL2 group (LHFPL2, LHFPL4, LHFPL6, LHFPL5, LHFPL1, LHFPL3, 108788275 [LHFPL]) + TMIE + TMC5 group (TMC5, TMC7, TMC4, TMC3, TMC6, 108786613 [TMC], 108791707 [TMC], 108791708 [TMC]) + CIB2.
* WNT16 group activates the complex of LRP5/LRP6 + FZD9 group.
* The complex of LRP5/LRP6 + FZD9 group indirectly activates CTNNB1.
* CTNNB1 activates the complex of LEF1 group + CREBBP/EP300.
* The complex of DSG2/108786087 [DSG4] + 108785134 [DSC2] binds the complex of PKP3/PKP1/PKP2 + DSP + JUP.
* The complex of DSG2/108786087 [DSG4] + 108785134 [DSC2] indirectly activates GJA1 and SCN3B group (SCN3B, SCN1B, SCN2B, SCN4B, 108784628 [SCN5A]).
* The complex of PKP3/PKP1/PKP2 + DSP + JUP binds KRT18 group (KRT18, KRT8, DES, 108783880 [KRT1], 108787086 [KRT1], 108787087 [KRT1], 108787088 [KRT1], 108787089 [KRT1], 108787090 [KRT1], 108787091 [KRT1], 108787093 [KRT1], 108787094 [KRT1], 108787095 [KRT1], 108787096 [KRT1], 108787097 [KRT1], 108787098 [KRT1], 108787099 [KRT1], 108787100 [KRT1], 108787101 [KRT1], 108787102 [KRT1], 108787103 [KRT1], 108787104 [KRT1], 108787105 [KRT1], 108787106 [KRT1], 108787107 [KRT1], 108787108 [KRT1], 108787109 [KRT1], 108787111 [KRT1], 108787112 [KRT1], 108787113 [KRT1], 108787114 [KRT1], 108787115 [KRT1], 108787116 [KRT1], 108787117 [KRT1], 108787118 [KRT1], 108787119 [KRT1], 108787120 [KRT1], 108787121 [KRT1], 108787122 [KRT1], 108787123 [KRT1], 108787124 [KRT1], 108804320 [KRT1], 108804334 [KRT1], 108804339 [KRT1], 108804340 [KRT1], 108804351 [KRT1], 108804356 [KRT1], 108804364 [KRT1], 108805031 [KRT1], 108783876 [KRT2], 108796077 [KRT2], 108797339 [KRT2], 108797340 [KRT2], 108797341 [KRT2], 108797342 [KRT2], 108797343 [KRT2], 108797344 [KRT2], 108797345 [KRT2], 108797347 [KRT2], 108797348 [KRT2], 108797349 [KRT2], 108797350 [KRT2], 108797351 [KRT2], 108797352 [KRT2], 108797355 [KRT2], 108797356 [KRT2], 108799097 [KRT2], 108799098 [KRT2], 108799100 [KRT2], 108799101 [KRT2], 108799102 [KRT2], 108803529 [KRT2], 108803588 [KRT2], 108793963 [DES], 108785809 [VIM], 108793074 [VIM], 108793292 [VIM]).
* JUP inhibits CTNNB1.
* DCHS2/DCHS1 binds FAT4.
* FAT4 binds AMOTL2/AMOTL1, the complex of MPDZ + 108802805 [MPP5] and ATN1/RERE.
* CELSR2/CELSR1/108797960 [CELSR3] binds the complex of CELSR2/CELSR1/108797960 [CELSR3] + VANGL2.
* FAT2/FAT3/FAT1 binds ATN1/RERE, ABI2 group (ABI2, NCKAP1, NCKAP1L, CYFIP1, CYFIP2, BRK1, WASF1) and EVL/ENAH.
* VANGL2 activates PRICKLE1/PRICKLE2/PRICKLE3.
* WNT5A group (WNT5A, WNT5B, WNT11, 108785620 [WNT11]) activates the complex of CELSR2/CELSR1/108797960 [CELSR3] + FZD9 group.
* The complex of CELSR2/CELSR1/108797960 [CELSR3] + FZD9 group activates the complex of DVL1/DVL2/DVL3 + ANKRD6.
* The complex of DVL1/DVL2/DVL3 + ANKRD6 activates DAAM1/DAAM2.
* The complex of DVL1/DVL2/DVL3 + ANKRD6 indirectly activates RAC1/RAC2/RAC3.
* DAAM1/DAAM2 dissociates from 108789229 [RHOA]/108790560 [RHOA].
* 108789229 [RHOA]/108790560 [RHOA] indirectly activates MAPK10/108794648 [JNK].
* RAC1/RAC2/RAC3 indirectly activates MAPK10/108794648 [JNK].

[Genes]
* WNT2B (108790556): protein Wnt-2b [K00182]
* WNT2 (108802068): protein Wnt-2 [K00182]
* WNT3A (108788801): protein Wnt-3a [K00312]
* WNT3 (108797411): proto-oncogene Wnt-3 [K00312]
* WNT4 (108797396): protein Wnt-4 [K00408]
* WNT5A (108786048): protein Wnt-5a [K00444]
* WNT5B (108804614): protein Wnt-5b [K00444]
* WNT6 (108801546): protein Wnt-6 [K00445]
* 108785476: protein Wnt-7a [K00572]
* WNT7B (108793119): protein Wnt-7b isoform X1 [K00572]
* 108797527: protein Wnt-7b-like [K00572]
* WNT8A (108797406): protein Wnt-8a [K00714]
* WNT8B (108800950): protein Wnt-8b [K00714]
* WNT9A (108788785): protein Wnt-9a [K01064]
* WNT9B (108797410): protein Wnt-9b [K01064]
* WNT10B (108791400): protein Wnt-10b [K01357]
* 108802066: protein Wnt-10a-like [K01357]
* 108785620: protein Wnt-11b-like [K01384]
* WNT11 (108792518): protein Wnt-11 [K01384]
* WNT16 (108788024): protein Wnt-16 [K01558]
* APC (108791892): adenomatous polyposis coli protein isoform X1 [K02085]
* APC2 (108793493): adenomatous polyposis coli protein 2 [K02085]
* CTNNB1 (108790738): catenin beta-1 isoform X1 [K02105]
* AXIN1 (108796271): axin-1 isoform X1 [K02157]
* FZD2 (108785998): frizzled-2 [K02235]
* FZD3 (108795166): frizzled-3 isoform X1 [K02329]
* DVL1 (108784332): segment polarity protein dishevelled homolog DVL-1 isoform X1 [K02353]
* DVL2 (108803700): segment polarity protein dishevelled homolog DVL-2 [K02353]
* DVL3 (108804693): segment polarity protein dishevelled homolog DVL-3 isoform X1 [K02353]
* FZD4 (108784442): frizzled-4 isoform X1 [K02354]
* FZD8 (108783699): frizzled-8 [K02375]
* FZD5 (108790187): frizzled-5 [K02375]
* FZD6 (108789427): frizzled-6 [K02376]
* FZD7 (108785049): frizzled-7 [K02432]
* 108785676: frizzled 1/7 [K02432]
* NFKB1 (108789059): nuclear factor NF-kappa-B p105 subunit [K02580]
* TCF7 (108792126): transcription factor 7 [K02620]
* HRAS (108786689): GTPase HRas [K02833]
* FZD9 (108787559): frizzled-9 [K02842]
* FZD10 (108804649): frizzled-10 isoform X1 [K02842]
* LRP5 (108784139): low-density lipoprotein receptor-related protein 5 [K03068]
* LRP6 (108797338): LOW QUALITY PROTEIN: low-density lipoprotein receptor-related protein 6 [K03068]
* GSK3B (108801162): glycogen synthase kinase-3 beta [K03083; EC 2.7.11.26]
* WNT1 (108791403): proto-oncogene Wnt-1 [K03209]
* 108799381: epidermal growth factor receptor-like [K04361; EC 2.7.10.1]
* 108799518: epidermal growth factor receptor-like [K04361; EC 2.7.10.1]
* FGFR1 (108791453): fibroblast growth factor receptor 1 isoform X1 [K04362; EC 2.7.10.1]
* PDGFRA (108804111): platelet-derived growth factor receptor alpha isoform X1 [K04363; EC 2.7.10.1]
* 108787573: RAF proto-oncogene serine/threonine-protein kinase [K04366; EC 2.7.11.1]
* MAP2K1 (108784101): dual specificity mitogen-activated protein kinase kinase 1 [K04368; EC 2.7.12.2]
* MAPK1 (108794889): mitogen-activated protein kinase 1 [K04371; EC 2.7.11.24]
* AXIN2 (108801719): axin-2 [K04385]
* 108804668: axin 2 [K04385]
* RAC1 (108794473): ras-related C3 botulinum toxin substrate 1 [K04392]
* CDC42 (108797397): cell division control protein 42 homolog isoform X1 [K04393]
* STK3 (108789153): serine/threonine-protein kinase 3 isoform X1 [K04412]
* TAOK2 (108789168): serine/threonine-protein kinase TAO2 isoform X1 [K04429; EC 2.7.11.1]
* TAOK1 (108792619): serine/threonine-protein kinase TAO1 isoform X1 [K04429; EC 2.7.11.1]
* TAOK3 (108797497): serine/threonine-protein kinase TAO3 [K04429; EC 2.7.11.1]
* 108794648: mitogen-activated protein kinase 8/9/10 (c-Jun N-terminal kinase) [K04440; EC 2.7.11.24]
* MAPK10 (108804455): mitogen-activated protein kinase 10 isoform X1 [K04440; EC 2.7.11.24]
* 108787378: p38 MAP kinase [K04441; EC 2.7.11.24]
* 108788240: p38 MAP kinase [K04441; EC 2.7.11.24]
* MAPK12 (108804838): mitogen-activated protein kinase 12 isoform X1 [K04441; EC 2.7.11.24]
* MAPK11 (108804839): mitogen-activated protein kinase 11 isoform X1 [K04441; EC 2.7.11.24]
* CHUK (108797654): inhibitor of nuclear factor kappa-B kinase subunit alpha [K04467; EC 2.7.11.10]
* 108792469: transcription factor 7-like 1 [K04490]
* TCF7L2 (108793512): transcription factor 7-like 2 [K04491]
* LEF1 (108785415): lymphoid enhancer-binding factor 1 [K04492]
* 108801973: transcription factor 7-like 2 [K04492]
* CREBBP (108791110): CREB-binding protein [K04498; EC 2.3.1.48]
* EP300 (108793027): histone acetyltransferase p300 [K04498; EC 2.3.1.48]
* PSEN1 (108799871): presenilin-1 [K04505; EC 3.4.23.-]
* VANGL2 (108802322): vang-like protein 2 [K04510]
* PRICKLE1 (108783858): prickle-like protein 1 [K04511]
* PRICKLE2 (108785609): LOW QUALITY PROTEIN: prickle-like protein 2 [K04511]
* PRICKLE3 (108797535): prickle-like protein 3 [K04511]
* DAAM1 (108792076): disheveled-associated activator of morphogenesis 1 isoform X1 [K04512]
* DAAM2 (108796017): disheveled-associated activator of morphogenesis 2 [K04512]
* 108789229: transforming protein RhoA [K04513]
* 108790560: rho-related GTP-binding protein RhoA-D isoform X1 [K04513]
* ROCK1 (108797185): rho-associated protein kinase 1 [K04514; EC 2.7.11.39]
* 108789850: presenilin 2 [K04522; EC 3.4.23.-]
* CELSR1 (108783828): cadherin EGF LAG seven-pass G-type receptor 1 [K04600]
* CELSR2 (108804904): cadherin EGF LAG seven-pass G-type receptor 2 [K04601]
* 108797960: cadherin EGF LAG seven-pass G-type receptor 3 [K04602]
* NFKBIA (108795750): NF-kappa-B inhibitor alpha [K04734]
* RELA (108784114): transcription factor p65 [K04735]
* 108784628: voltage-gated sodium channel type V alpha [K04838]
* SCN1B (108796787): voltage-gated sodium channel type I beta [K04845]
* SCN2B (108792164): voltage-gated sodium channel type II beta [K04846]
* SCN3B (108790587): voltage-gated sodium channel type III beta [K04847]
* SCN4B (108792160): voltage-gated sodium channel type IV beta [K04848]
* ERBB2 (108792756): receptor tyrosine-protein kinase erbB-2 [K05083; EC 2.7.10.1]
* IGF1R (108787513): insulin-like growth factor 1 receptor [K05087; EC 2.7.10.1]
* PDGFRB (108785807): platelet-derived growth factor receptor beta [K05089; EC 2.7.10.1]
* FLT4 (108785383): vascular endothelial growth factor receptor 3 [K05097; EC 2.7.10.1]
* KDR (108803904): vascular endothelial growth factor receptor 2 [K05098; EC 2.7.10.1]
* MET (108788984): hepatocyte growth factor receptor [K05099; EC 2.7.10.1]
* RYK (108786102): tyrosine-protein kinase RYK [K05128; EC 2.7.10.1]
* 108790287: gamma-aminobutyric acid receptor subunit alpha [K05175]
* GABRA1 (108790289): gamma-aminobutyric acid receptor subunit alpha [K05175]
* GABRA5 (108792422): gamma-aminobutyric acid receptor subunit alpha [K05175]
* 108793691: gamma-aminobutyric acid receptor subunit alpha [K05175]
* GABRA3 (108805041): gamma-aminobutyric acid receptor subunit alpha [K05175]
* 108785113: gamma-aminobutyric acid receptor subunit beta [K05181]
* GABRB3 (108792364): gamma-aminobutyric acid receptor subunit beta [K05181]
* GABRB1 (108793653): gamma-aminobutyric acid receptor subunit beta [K05181]
* GABRD (108784325): gamma-aminobutyric acid receptor subunit delta [K05184]
* GABRG2 (108790288): gamma-aminobutyric acid receptor subunit gamma [K05186]
* GABRG3 (108792322): gamma-aminobutyric acid receptor subunit gamma [K05186]
* GABRP (108797624): gamma-aminobutyric acid receptor subunit pi [K05189]
* GABRR3 (108797259): gamma-aminobutyric acid receptor subunit rho-3 [K05190]
* 108805022: gamma-aminobutyric acid receptor subunit theta [K05192]
* ATN1 (108784408): atrophin-1 (dentatorubral-pallidoluysian atrophy protein) [K05626]
* RERE (108787851): arginine-glutamic acid dipeptide repeats protein isoform X1 [K05628]
* 108787706: cadherin-1-like [K05689]
* 108787724: blastomere cadherin-like [K05689]
* 108790642: catenin (cadherin-associated protein), delta 1 [K05690]
* 108786076: catenin alpha-1-like isoform X1 [K05691]
* 108788010: catenin alpha-2-like [K05691]
* CTNNA1 (108792832): catenin alpha-1 [K05691]
* 108796403: catenin alpha-2 [K05691]
* ACTG1 (108796718): actin, cytoplasmic 2 [K05692]
* 108799803: actin, cytoplasmic 1 [K05692]
* ACTN1 (108794113): alpha-actinin-1 isoform X1 [K05699]
* ACTN4 (108804987): alpha-actinin-4 isoform X1 [K05699]
* VCL (108797655): vinculin isoform X1 [K05700]
* TJP1 (108790274): tight junction protein ZO-1 [K05701]
* AFDN (108787997): afadin [K05702]
* PTK2 (108792768): focal adhesion kinase 1 isoform X1 [K05725; EC 2.7.10.2]
* VAV3 (108792057): guanine nucleotide exchange factor VAV3 [K05730]
* VAV1 (108793527): proto-oncogene vav [K05730]
* VAV2 (108802048): guanine nucleotide exchange factor VAV2 [K05730]
* ARHGAP35 (108803391): rho GTPase-activating protein 35 [K05732]
* ENAH (108787069): enabled [K05746]
* CYFIP1 (108792113): cytoplasmic FMR1-interacting protein 1 isoform X1 [K05749]
* CYFIP2 (108793191): cytoplasmic FMR1-interacting protein 2 isoform X1 [K05749]
* NCKAP1 (108789478): nck-associated protein 1 isoform X1 [K05750]
* NCKAP1L (108797103): nck-associated protein 1-like [K05750]
* ABI2 (108785047): abl interactor 2 [K05751]
* BRK1 (108794418): protein BRICK1 [K05752]
* WASF1 (108797683): wiskott-Aldrich syndrome protein family member 1 [K05753]
* ARPC5L (108800020): actin-related protein 2/3 complex subunit 5-like protein [K05754]
* ARPC5 (108803301): actin-related protein 2/3 complex subunit 5 isoform X1 [K05754]
* ARPC4 (108804404): actin-related protein 2/3 complex subunit 4 [K05755]
* ARPC3 (108788529): actin-related protein 2/3 complex subunit 3 [K05756]
* ARPC1A (108799905): actin-related protein 2/3 complex subunit 1A [K05757]
* ARPC1B (108799910): actin-related protein 2/3 complex subunit 1B [K05757]
* ARPC2 (108783893): actin-related protein 2/3 complex subunit 2 [K05758]
* 108801309: focal adhesion kinase 2 [K05871; EC 2.7.10.2]
* 108802805: MAGUK p55 subfamily member 5-like [K06091]
* MPDZ (108787039): multiple PDZ domain protein [K06095]
* AMOTL2 (108786108): angiomotin like [K06104]
* AMOTL1 (108787314): angiomotin like [K06104]
* PSENEN (108799781): presenilin enhancer 2 [K06170]
* NCSTN (108800956): nicastrin [K06171]
* APH1A (108794918): gamma-secretase subunit APH-1 [K06172]
* PPP1CB (108786345): serine/threonine-protein phosphatase PP1-beta catalytic subunit [K06269; EC 3.1.3.16]
* PPP1CC (108788527): serine/threonine-protein phosphatase PP1-gamma catalytic subunit [K06269; EC 3.1.3.16]
* 108796512: serine/threonine-protein phosphatase alpha-2 isoform-like [K06269; EC 3.1.3.16]
* CDH5 (108795238): cadherin 5, type 2, VE-cadherin [K06533]
* YWHAE (108801934): 14-3-3 protein epsilon [K06630]
* MOB1B (108784690): MOB kinase activator 1 [K06685]
* MOB1A (108793885): MOB kinase activator 1 [K06685]
* ADAM10 (108789826): disintegrin and metalloproteinase domain-containing protein 10 [K06704; EC 3.4.24.81]
* 108796952: disintegrin and metalloproteinase domain-containing protein 10-like [K06704; EC 3.4.24.81]
* CDH2 (108785576): cadherin 2, type 1, N-cadherin [K06736]
* CDH4 (108790055): cadherin 4, type 1, R-cadherin [K06797]
* CDH7 (108799262): cadherin 7, type 2 [K06799]
* CDH8 (108792125): cadherin 8, type 2 [K06800]
* 108794476: cadherin 10, type 2, T2-cadherin [K06802]
* CDH11 (108799078): cadherin 11, type 2, OB-cadherin [K06803]
* 108790600: cadherin 18, type 2 [K06805]
* 108798573: cadherin 19, type 2 [K06806]
* CDH20 (108802251): cadherin 20, type 2 [K06807]
* CDH13 (108786571): cadherin 13, H-cadherin [K06808]
* CDH15 (108787700): cadherin 15, M-cadherin [K06809]
* CDH16 (108792170): cadherin 16, KSP-cadherin [K06810]
* CDH17 (108790020): cadherin 17, LI cadherin [K06811]
* CDH22 (108789115): cadherin 22 [K06812]
* CDH23 (108784309): cadherin-23 [K06813]
* IKBKB (108791446): inhibitor of nuclear factor kappa-B kinase subunit beta [K07209; EC 2.7.11.10]
* IKBKG (108791352): NF-kappa-B essential modulator [K07210]
* GJA1 (108792865): gap junction alpha-1 protein [K07372]
* DSG2 (108786086): desmoglein-2 [K07597]
* 108786087: desmoglein 4 [K07599]
* 108785134: desmocollin-3-like [K07601]
* 108783880: keratin, type I cytoskeletal 18-like isoform X1 [K07604]
* 108787086: keratin, type I cuticular Ha4-like [K07604]
* 108787087: keratin, type I cytoskeletal 15-like [K07604]
* 108787088: keratin, type I cuticular Ha6-like [K07604]
* 108787089: keratin, type I cytoskeletal 19-like [K07604]
* 108787090: keratin, type I cytoskeletal 19-like [K07604]
* 108787091: keratin, type I cytoskeletal 19-like [K07604]
* 108787093: keratin, type I cytoskeletal 19-like [K07604]
* 108787094: keratin, type I cytoskeletal 19-like [K07604]
* 108787095: keratin, type I cytoskeletal 19-like [K07604]
* 108787096: keratin, type I cytoskeletal 42-like [K07604]
* 108787097: keratin, type I cytoskeletal 19-like [K07604]
* 108787098: keratin, type I cytoskeletal 14-like [K07604]
* 108787099: keratin, type I cytoskeletal 19-like [K07604]
* 108787100: keratin, type I cytoskeletal 19-like [K07604]
* 108787101: keratin, type I cytoskeletal 42-like [K07604]
* 108787102: keratin, type I cytoskeletal 14-like [K07604]
* 108787103: keratin, type I cytoskeletal 19-like [K07604]
* 108787104: keratin, type I cytoskeletal 12-like [K07604]
* 108787105: keratin, type I cytoskeletal 19-like [K07604]
* 108787106: keratin, type I cytoskeletal 47 kDa-like [K07604]
* 108787107: keratin, type I cytoskeletal 10-like [K07604]
* 108787108: keratin, type I cytoskeletal 47 kDa-like isoform X1 [K07604]
* 108787109: keratin, type I cytoskeletal 17-like isoform X1 [K07604]
* 108787111: keratin, type I cytoskeletal 47 kDa-like [K07604]
* 108787112: keratin, type I cytoskeletal 19-like [K07604]
* 108787113: keratin, type I cytoskeletal 10-like isoform X1 [K07604]
* 108787114: LOW QUALITY PROTEIN: keratin, type I cytoskeletal 47 kDa-like [K07604]
* 108787115: keratin, type I cytoskeletal 12-like [K07604]
* 108787116: keratin, type I cytoskeletal 19-like isoform X1 [K07604]
* 108787117: keratin, type I cytoskeletal 47 kDa-like [K07604]
* 108787118: LOW QUALITY PROTEIN: keratin, type I cytoskeletal 47 kDa-like [K07604]
* 108787119: keratin, type I cytoskeletal 15-like [K07604]
* 108787120: keratin, type I cytoskeletal 17-like [K07604]
* 108787121: keratin, type I cytoskeletal 42-like [K07604]
* 108787122: keratin, type I cytoskeletal 47 kDa-like [K07604]
* 108787123: keratin, type I cuticular Ha6-like [K07604]
* 108787124: keratin, type I cuticular Ha6-like [K07604]
* KRT18 (108796078): keratin, type I cytoskeletal 18 [K07604]
* 108804320: keratin, type I cytoskeletal 17-like [K07604]
* 108804334: keratin, type I cytoskeletal 17-like [K07604]
* 108804339: LOW QUALITY PROTEIN: keratin, type I cytoskeletal 12-like [K07604]
* 108804340: LOW QUALITY PROTEIN: keratin, type I cytoskeletal 12-like [K07604]
* 108804351: keratin, type I cytoskeletal 14-like [K07604]
* 108804356: keratin, type I cytoskeletal 12-like [K07604]
* 108804364: keratin-3, type I cytoskeletal 51 kDa-like [K07604]
* 108805031: keratin, type I cytoskeletal 18-A-like [K07604]
* 108783876: keratin, type II cytoskeletal 8-like [K07605]
* 108796077: keratin, type II cytoskeletal 3-like [K07605]
* KRT8 (108796080): keratin, type II cytoskeletal 8 isoform X1 [K07605]
* 108797339: keratin, type II cytoskeletal cochleal-like [K07605]
* 108797340: keratin, type II cytoskeletal 75-like [K07605]
* 108797341: keratin, type II cytoskeletal 5-like [K07605]
* 108797342: keratin, type II cytoskeletal cochleal-like [K07605]
* 108797343: LOW QUALITY PROTEIN: keratin, type II cytoskeletal cochleal-like [K07605]
* 108797344: keratin, type II cytoskeletal cochleal-like [K07605]
* 108797345: keratin, type II cytoskeletal cochleal-like [K07605]
* 108797347: keratin, type II cytoskeletal cochleal-like [K07605]
* 108797348: keratin, type II cytoskeletal cochleal-like [K07605]
* 108797349: keratin, type II cytoskeletal 5-like isoform X1 [K07605]
* 108797350: keratin, type II cytoskeletal 5-like [K07605]
* 108797351: keratin, type II cytoskeletal 4-like [K07605]
* 108797352: keratin, type II cytoskeletal 6A-like [K07605]
* 108797355: keratin, type II cytoskeletal cochleal-like [K07605]
* 108797356: keratin, type II cytoskeletal cochleal-like [K07605]
* 108799097: keratin, type II cytoskeletal cochleal-like [K07605]
* 108799098: keratin, type II cytoskeletal cochleal-like [K07605]
* 108799100: keratin, type II cytoskeletal cochleal-like [K07605]
* 108799101: keratin, type II cytoskeletal 80-like [K07605]
* 108799102: keratin, type II cytoskeletal-like [K07605]
* 108803529: keratin, type II cytoskeletal 8-like [K07605]
* 108803588: keratin, type II cytoskeletal cochleal-like [K07605]
* 108785809: vimentin-like [K07606]
* 108793074: vimentin-4-like [K07606]
* 108793292: vimentin-4 isoform X1 [K07606]
* DES (108785786): desmin isoform X1 [K07610]
* 108793963: desmin-like [K07610]
* KRAS (108797553): GTPase KRas isoform X1 [K07827]
* 108803002: GTPase HRas-like [K07827]
* NRAS (108799544): GTPase NRas [K07828]
* 108797515: ras-related protein R-Ras2-like [K07830]
* RRAS2 (108801054): ras-related protein R-Ras2 [K07830]
* MRAS (108797141): ras-related protein M-Ras [K07831]
* RAC2 (108783678): ras-related C3 botulinum toxin substrate 2 [K07860]
* RAC3 (108791334): ras-related C3 botulinum toxin substrate 3 [K07861]
* LATS1 (108794579): serine/threonine-protein kinase LATS1/2 [K08791; EC 2.7.11.1]
* LATS2 (108800076): serine/threonine-protein kinase LATS1/2 [K08791; EC 2.7.11.1]
* CSNK1A1 (108784294): casein kinase I isoform X1 [K08957; EC 2.7.11.1]
* TEAD1 (108785678): transcriptional enhancer factor TEF-1 [K09448]
* 108799654: transcriptional enhancer factor TEF-1-like isoform X1 [K09448]
* JUP (108787131): junction plakoglobin isoform X1 [K10056]
* MYO1D (108785995): unconventional myosin-Id [K10356]
* MYO1B (108787620): unconventional myosin-Ib isoform X1 [K10356]
* MYO1H (108790230): unconventional myosin-Ih [K10356]
* MYO1E (108793328): unconventional myosin-Ie [K10356]
* 108795205: unconventional myosin-Ie-like [K10356]
* MYO1A (108797046): unconventional myosin-Ia [K10356]
* 108801194: unconventional myosin-Ig-like isoform X1 [K10356]
* MYO1F (108801498): unconventional myosin-If [K10356]
* MYO1C (108801953): unconventional myosin-Ic isoform X1 [K10356]
* MYO7A (108798050): unconventional myosin-VIIa [K10359]
* FMN1 (108785160): formin-1 [K10367]
* DSP (108790136): desmoplakin isoform X1 [K10381]
* PKP1 (108804913): plakophilin-1 [K10387]
* PKP2 (108786736): plakophilin-2 isoform X1 [K12642]
* ERBIN (108797661): erbin [K12796]
* PPP1R1B (108786056): protein phosphatase 1 regulatory subunit 1B [K15494]
* YWHAZ (108789371): 14-3-3 protein zeta/delta [K16197]
* YWHAQ (108789863): 14-3-3 protein theta [K16197]
* YWHAB (108793690): 14-3-3 protein beta/alpha [K16197]
* YWHAH (108787778): 14-3-3 protein eta [K16198]
* YWHAG (108802400): 14-3-3 protein gamma [K16198]
* 108795466: protocadherin alpha [K16493]
* 108795449: protocadherin gamma-B1-like [K16496]
* 108795460: protocadherin gamma-B5-like [K16496]
* 108795461: protocadherin gamma-B5-like isoform X1 [K16496]
* PCDH20 (108789243): protocadherin delta 1 [K16498]
* 108789903: protocadherin delta 1 [K16498]
* PCDH7 (108792124): protocadherin delta 1 [K16498]
* PCDH9 (108795173): protocadherin delta 1 [K16498]
* PCDH1 (108796617): protocadherin delta 1 [K16498]
* 108804488: protocadherin delta 1 [K16498]
* PCDH12 (108785384): protocadherin 12/17/18, delta 2 [K16499]
* PCDH18 (108790417): protocadherin 12/17/18, delta 2 [K16499]
* 108790446: protocadherin 12/17/18, delta 2 [K16499]
* PCDH8 (108791432): protocadherin 12/17/18, delta 2 [K16499]
* PCDH19 (108791456): protocadherin 12/17/18, delta 2 [K16499, K28837]
* 108793054: protocadherin 12/17/18, delta 2 [K16499]
* PCDH10 (108793294): protocadherin 12/17/18, delta 2 [K16499]
* PCDH17 (108797737): protocadherin 12/17/18, delta 2 [K16499]
* 108799976: protocadherin 12/17/18, delta 2 [K16499]
* PCDH15 (108796891): protocadherin-15 [K16500]
* FAT2 (108786325): protocadherin Fat 1/3 [K16506]
* FAT3 (108788774): protocadherin Fat 3 [K16506]
* FAT1 (108792535): protocadherin Fat 1 isoform X1 [K16506]
* DCHS2 (108788191): protocadherin-16/23 [K16507]
* DCHS1 (108802034): protocadherin-16/23 [K16507]
* FAT4 (108786384): protocadherin Fat 4 [K16669]
* 108803389: LIM domain-containing protein [K16682]
* NF2 (108798446): merlin isoform X1 [K16684]
* 108799183: merlin-like [K16684]
* WWC1 (108791908): protein KIBRA [K16685]
* SAV1 (108788590): scaffold protein salvador [K16686]
* YAP1 (108786932): transcriptional coactivator YAP1 [K16687]
* WWTR1 (108800397): WW domain-containing transcription regulator protein 1 [K16820]
* ACTR2 (108786547): actin-related protein 2 isoform X1 [K17260]
* ROCK2 (108788599): rho-associated protein kinase 2 isoform X1 [K17388; EC 2.7.11.39]
* SHOC2 (108791933): leucine-rich repeat protein SHOC2 [K19613]
* ANKRD6 (108800149): ankyrin repeat domain-containing protein 6 [K21435]
* USH1G (108797024): Usher syndrome type-1G protein [K21878]
* 108786613: transmembrane channel-like protein 2 [K21988]
* TMC5 (108788645): transmembrane channel-like protein 5 [K21988]
* TMC7 (108788649): transmembrane channel-like protein 7 [K21988]
* 108791707: transmembrane channel-like protein 2 [K21988]
* 108791708: transmembrane channel-like protein 1 [K21988]
* TMC4 (108794934): transmembrane channel-like protein 4 [K21988]
* TMC3 (108797856): transmembrane channel-like protein 3 [K21988]
* TMC6 (108800851): transmembrane channel-like protein 6 [K21988]
* 108802279: cadherin 26 [K22658]
* CDH26 (108802289): cadherin 26 [K22658]
* LIMA1 (108789976): LIM domain and actin-binding protein 1 [K23026]
* EVL (108801751): Ena/VASP-like protein [K23487]
* 108798590: catenin delta-2 [K23491]
* 108799244: catenin delta-2 [K23491]
* CIB2 (108784039): calcium and integrin-binding family member 2 [K23837]
* LHFPL2 (108787671): lipoma HMGIC fusion partner-like 2 protein [K23893]
* LHFPL4 (108788244): lipoma HMGIC fusion partner-like 4 protein [K23893]
* 108788275: lipoma HMGIC fusion partner-like 3 protein isoform X1 [K23893]
* LHFPL6 (108790004): lipoma HMGIC fusion partner [K23893]
* LHFPL5 (108794352): tetraspan membrane protein of hair cell stereocilia [K23893]
* LHFPL1 (108794569): lipoma HMGIC fusion partner-like 1 protein [K23893]
* LHFPL3 (108795230): lipoma HMGIC fusion partner-like 3 protein isoform X1 [K23893]
* TMIE (108799761): transmembrane inner ear expressed protein [K23907]
* PKP3 (108792003): plakophilin 3 [K28841]
